Biotin metabolism in Gehongia tenuis
Subsystem of 2763655.3 (emmamglass/ProbioticsAndWomensHealth), a genome-scale metabolic model of Gehongia tenuis. It holds 3 reactions and 3 genes.
The model file names no subsystems; reactions are grouped by the subsystem or pathway that their identifiers have in BiGG, VMH, KEGG or MetaCyc, so a group may be only a fragment of its pathway.
The model names genes by KEGG entries, such as ssg:Selsp_1403. These are probably homologs, not this organism's own genes.

- BIOT + ATP → Biotinyl-5-AMP + PPi in the cytosol. Biotin:CoA ligase (AMP-forming) (EC 6.2.1.11, 6.3.4.10, 6.3.4.11), encoded by ssg:Selsp_1403 or wci:WS105_0555.
- Apo-[carboxylase] + Biotinyl-5-AMP ⇌ AMP + 2 H+ + Holo-[carboxylase] in the cytosol. Biotinyl-5'-AMP:apo-[carboxylase] ligase (AMP-forming) (EC 6.3.4.10, 6.3.4.11, 6.3.4.15), encoded by ssg:Selsp_1403 or wci:WS105_0555.
- Pimeloyl-CoA + L-Alanine + H+ ⇌ 8-Amino-7-oxononanoate + CoA + CO2 in the cytosol. 6-Carboxyhexanoyl-Coa:L-Alanine C-Carboxyhexanoyltransferase (Decarboxylating) (EC 2.3.1.47), encoded by css:Cst_c23550.